One subsystem of AGORA2 Corynebacterium glucuronolyticum ATCC 51866, a genome-scale metabolic model of Corynebacterium glucuronolyticum ATCC 51866, version 2.01: 3 reactions and 6 genes.

reaction | equation | compartment | EC | gene rule | PMID
Superoxide Dismutase | 2 H+ + 2 superoxide => Hydrogen peroxide + O2 | cytosol | 1.15.1.1 | HMPREF0293_RS05925 | -
hydrogen peroxide reductase (thioredoxin) | Hydrogen peroxide + Reduced thioredoxin => 2 H2O + Oxidized thioredoxin | cytosol | 1.11.1.7 | HMPREF0293_RS01580 or HMPREF0293_RS01375 or WP_034989582.1 | -
Hydrogen-Peroxide:Hydrogen-Peroxide Oxidoreductase Ec:1.11.1.6 | 2 Hydrogen peroxide => 2 H2O + O2 | cytosol | 1.11.1.6 | (WP_034989451.1 or HMPREF0293_RS09175) or (WP_034989451.1 or HMPREF0293_RS09175) | -

Subsystem: ROS detoxification